Mismatch repair - Oceaniferula spumae
KEGG pathway osu03430
Organism: Oceaniferula spumae (Prokaryotes > Bacteria > Verrucomicrobiota > Oceaniferula)
Projected from a reference pathway through KEGG orthologs, so not all of it need apply to this organism.
Class: Genetic Information Processing > Replication and repair

Genes
mutS (NT6N_39440): (GenBank) DNA mismatch repair protein MutS [K03555]
mutL (NT6N_36730): (GenBank) DNA mismatch repair protein MutL [K03572]
NT6N_07900: DNA helicase [K03657; EC 5.6.2.4]
xseA (NT6N_10870): (GenBank) exodeoxyribonuclease 7 large subunit [K03601; EC 3.1.11.6]
NT6N_12590: hypothetical protein [K03602; EC 3.1.11.6]
recJ (NT6N_25650): (GenBank) single-stranded-DNA-specific exonuclease RecJ [K07462; EC 3.1.-.-]
NT6N_17770: hypothetical protein [K03111]
NT6N_25490: DNA-directed DNA polymerase [K02337; EC 2.7.7.7]
dnaN (NT6N_00020): (GenBank) DNA polymerase III subunit beta [K02338; EC 2.7.7.7]
NT6N_00430: hypothetical protein [K02343; EC 2.7.7.7]
holA (NT6N_25400): (GenBank) DNA polymerase III subunit delta [K02340; EC 2.7.7.7]
holB (NT6N_00880): (GenBank) DNA polymerase III subunit delta' [K02341; EC 2.7.7.7]
NT6N_38710: exonuclease [K02342; EC 2.7.7.7]
ligA (NT6N_25050): (GenBank) DNA ligase [K01972; EC 6.5.1.2]
